EMBL GEMs Prevotella marshii DSM 16973 JCM 13450: Fatty Acid Metabolism
Organism: Prevotella marshii DSM 16973 JCM 13450
5 reactions.
The model file names no subsystems; reactions are grouped by the subsystem or pathway that their identifiers have in BiGG, VMH, KEGG or MetaCyc, so a group may be only a fragment of its pathway.

- H+ + NADPH + O2 + Palmitoyl-CoA (n-C16:0CoA) -> 2 H2O + Hexadecenoyl-CoA (n-C16:1CoA) + NADP+ in the cytosol. Palmitoyl CoA desaturase  n C160CoA   n C161CoA (EC 1.14.19.1), no gene assigned.
- ATP + 9 CoA + 7 FAD + 8 H2O + 8 NAD+ + Octadecenoate (n-C18:1) -> 9 Acetyl-CoA + AMP + 7 FADH2 + 8 H+ + 8 NADH + Diphosphate in the cytosol. FAO10, no gene assigned.
- H2O + Phosphatidylethanolamine (dihexadecanoyl, n-C16:0) -> 2-Acyl-sn-glycero-3-phosphoethanolamine (n-C16:0) + H+ + Hexadecanoate (n-C16:0) in the cytosol. PLIPA1E160 (EC 3.1.1.32), no gene assigned.
- H2O + Phosphatidylethanolamine (dioctadecanoyl, n-C18:0) -> 2-Acyl-sn-glycero-3-phosphoethanolamine (n-C18:0) + H+ + Octadecanoate (n-C18:0) in the cytosol. PLIPA1E180 (EC 3.1.1.32), no gene assigned.
- 3 H+ + Malonyl-CoA + 2 NADPH + Octadecanoate (n-C18:0) -> CO2 + CoA + H2O + 2 NADP+ + Arachidic acid in the cytosol. FAS200, no gene assigned.